MapMan bin: Redox homeostasis > glutathione-based redox regulation > glutathione degradation > oxoprolinase
Species: Chara braunii
Database: MapMan bin assignment (PLAZA 5.0)
Identifier: 10.3.2.2
Parent bin: Redox homeostasis > glutathione-based redox regulation > glutathione degradation

Genes assigned to this bin (2):
- CBR_g26054
- CBR_g26059
